(R)-pantothenate biosynthesis in Micromonas commoda

Class: Cofactor biosynthesis. Proteins placed by automatic annotation (unreviewed entries).

Sub-pathway: (R)-pantoate from 3-methyl-2-oxobutanoate
Step 1 of 2: 3-methyl-2-oxobutanoate hydroxymethyltransferase (EC 2.1.2.11). Genes: PANB (MICPUN_107406, C1EBW8)
  (6R)-5,10-methylene-5,6,7,8-tetrahydrofolate + 3-methyl-2-oxobutanoate + H2O = 2-dehydropantoate + (6S)-5,6,7,8-tetrahydrofolate [RHEA:11824]

Sub-pathway: (R)-pantothenate from (R)-pantoate and beta-alanine
Step 1 of 1: pantoate--beta-alanine ligase (AMP-forming) (EC 6.3.2.1). Genes: MICPUN_70764 (C1EH67)
  (R)-pantoate + beta-alanine + ATP = (R)-pantothenate + AMP + diphosphate + H(+) [RHEA:10912]
